Mycobacterium shinjukuense MSJ-01
=================================

Carbohydrate-active enzymes of this genome, by CAZy family (locus or protein name [GenBank protein]).
Taxonomy ID: 398694
Lineage: cellular organisms; Bacteria; Bacillati; Actinomycetota; Actinomycetes; Mycobacteriales; Mycobacteriaceae; Mycobacterium
Glycoside Hydrolases (GH) in 34 proteins; GlycosylTransferases (GT) in 42 proteins; Carbohydrate Esterases (CE) in 14 proteins; Carbohydrate-Binding Modules (CBM) in 7 proteins

GH3
  MSJXYZ01_37540 (LpqI) [BFU01673.1]
  MSJXYZ01_38000 [BFU01719.1]
GH5
  MSJXYZ01_28230 [BFU00742.1]
GH6
  MSJXYZ01_00620 [BFT97980.1]
GH12
  MSJXYZ01_08450 (fragment) [BFT98763.1]
GH13
  MSJXYZ01_10980 (GlgE) [BFT99016.1]
  MSJXYZ01_21540 (TreY) [BFU00073.1]
  MSJXYZ01_01340 (TreS) [BFT98052.1]
  MSJXYZ01_27690 [BFU00688.1]
GH15
  MSJXYZ01_13550 [BFT99273.1]
GH16
  MSJXYZ01_36880 [BFU01607.1]
  MSJXYZ01_18120 [BFT99730.1]
  MSJXYZ01_10290 [BFT98947.1]
GH38
  MSJXYZ01_32760 [BFU01195.1]
GH57
  MSJXYZ01_12020 [BFT99120.1]
GH64
  MSJXYZ01_10280 [BFT98946.1]
GH65
  MSJXYZ01_15250 (Otsb_1) (fragment) [BFT99443.1]
  MSJXYZ01_31230 [BFU01042.1]
GH76
  MSJXYZ01_36180 [BFU01537.1]
GH77
  MSJXYZ01_19410 (MalQ) [BFT99859.1]
GH92
  MSJXYZ01_33350 [BFU01254.1]
GH176
  MSJXYZ01_06300 [BFT98548.1]
GH183
  MSJXYZ01_06580 [BFT98576.1]
  MSJXYZ01_01710 [BFT98089.1]
GHnc
  MSJXYZ01_40060 [BFU01925.1]
  MSJXYZ01_13130 (RpfE) [BFT99231.1]
  MSJXYZ01_09820 [BFT98900.1]
  MSJXYZ01_11430 [BFT99061.1]
  MSJXYZ01_07760 [BFT98694.1]
GT1
  MSJXYZ01_22000 [BFU00119.1]
  MSJXYZ01_12640 [BFT99182.1]
  MSJXYZ01_25890 [BFU00508.1]
GT2
  MSJXYZ01_17440 [BFT99662.1]
  MSJXYZ01_31240 [BFU01043.1]
  MSJXYZ01_33870 [BFU01306.1]
  MSJXYZ01_39020 (Glft1) [BFU01821.1]
  MSJXYZ01_21830 [BFU00102.1]
  MSJXYZ01_24760 [BFU00395.1]
  MSJXYZ01_32390 (MftF) [BFU01158.1]
  MSJXYZ01_29900 (WbbL) [BFU00909.1]
  MSJXYZ01_22050 [BFU00124.1]
  MSJXYZ01_05360 [BFT98454.1]
  MSJXYZ01_39260 (Glft2) [BFU01845.1]
  MSJXYZ01_22150 [BFU00134.1]
  MSJXYZ01_02590 [BFT98177.1]
GT4
  MSJXYZ01_33680 (MgtA) [BFU01287.1]
  MSJXYZ01_12010 [BFT99119.1]
  MSJXYZ01_34410 (MshA) [BFU01360.1]
  MSJXYZ01_06290 [BFT98547.1]
  MSJXYZ01_24710 (PimA) [BFU00390.1]
  MSJXYZ01_09690 (GlgA) [BFT98887.1]
  MSJXYZ01_16300 (PimB) [BFT99548.1]
  MSJXYZ01_37670 [BFU01686.1]
GT20
  MSJXYZ01_04110 (OtsA) [BFT98329.1]
GT28
  MSJXYZ01_16600 (MurG) [BFT99578.1]
GT35
  MSJXYZ01_10990 [BFT99017.1]
GT39
  MSJXYZ01_07540 [BFT98672.1]
GT51
  MSJXYZ01_00530 (Pona1) [BFT97971.1]
  MSJXYZ01_02150 (Pona2) [BFT98133.1]
GT53
  MSJXYZ01_39120 (EmbA) [BFU01831.1]
  MSJXYZ01_39130 (EmbB) [BFU01832.1]
  MSJXYZ01_39100 (EmbC) [BFU01829.1]
GT81
  MSJXYZ01_09650 [BFT98883.1]
GT83
  MSJXYZ01_20950 [BFU00014.1]
GT85
  MSJXYZ01_39090 (AftA) [BFU01828.1]
GT87
  MSJXYZ01_16370 [BFT99555.1]
  MSJXYZ01_09220 (fragment) [BFT98840.1]
GT89
  MSJXYZ01_39230 (AftB) [BFU01842.1]
GT119
  MSJXYZ01_16590 (FtsW) [BFT99577.1]
  MSJXYZ01_00170 (RodA) [BFT97935.1]
GTnc
  MSJXYZ01_25280 (AftC) [BFU00447.1]
CE1
  MSJXYZ01_01360 (Ag85C) [BFT98054.1]
  MSJXYZ01_39220 (Ag85A) [BFU01841.1]
  MSJXYZ01_39210 [BFU01840.1]
  MSJXYZ01_06910 [BFT98609.1]
  MSJXYZ01_18450 (Ag85b_2) [BFT99763.1]
  MSJXYZ01_06930 (Ag85b_1) [BFT98611.1]
CE4
  MSJXYZ01_08550 [BFT98773.1]
CE5
  MSJXYZ01_18000 (Cfp21) [BFT99718.1]
  MSJXYZ01_31670 (Cut4) (fragment) [BFU01086.1]
  MSJXYZ01_19630 (Cut1) [BFT99881.1]
  MSJXYZ01_18060 (fragment) [BFT99724.1]
CE9
  MSJXYZ01_30760 (NagA) [BFU00995.1]
CE14
  MSJXYZ01_08380 (McA) [BFT98756.1]
  MSJXYZ01_09290 (MshB) [BFT98847.1]
CBM2
  MSJXYZ01_17870 [BFT99705.1]
CBM2+GH18
  MSJXYZ01_09350 [BFT98853.1]
CBM2+GH18+CBM2+GH18
  MSJXYZ01_09360 [BFT98854.1]
CBM13
  MSJXYZ01_23050 [BFU00224.1]
CBM48+GH13
  MSJXYZ01_21530 (GlgX) [BFU00072.1]
  MSJXYZ01_21550 (TreZ) [BFU00074.1]
  MSJXYZ01_10970 (GlgB) [BFT99015.1]